Lanosterol biosynthesis in Chloroceryle aenea

Class: Terpene metabolism. Proteins placed by automatic annotation (unreviewed entries).

Sub-pathway: lanosterol from farnesyl diphosphate
Step 1 of 3: squalene synthase (EC 2.5.1.21). Genes: Fdft1 (CHLAEN_R05263, A0A7K9U6A8)
  2 (2E,6E)-farnesyl diphosphate + NADH + H(+) = squalene + 2 diphosphate + NAD(+) [RHEA:32299]
  2 (2E,6E)-farnesyl diphosphate + NADPH + H(+) = squalene + 2 diphosphate + NADP(+) [RHEA:32295]
  presqualene diphosphate + NADH + H(+) = squalene + diphosphate + NAD(+) [RHEA:22228]
  2 (2E,6E)-farnesyl diphosphate = presqualene diphosphate + diphosphate [RHEA:22672]
  presqualene diphosphate + NADPH + H(+) = squalene + diphosphate + NADP(+) [RHEA:22232]
Step 2 of 3: squalene monooxygenase (EC 1.14.14.17). Genes: Sqle (CHLAEN_R00774, A0A7K9TU61)
  squalene + reduced [NADPH--hemoprotein reductase] + O2 = (S)-2,3-epoxysqualene + oxidized [NADPH--hemoprotein reductase] + H2O + H(+) [RHEA:25282]
